Glycerolipid metabolism - Adlercreutzia hattorii
KEGG pathway ahat00561
Organism: Adlercreutzia hattorii (Prokaryotes > Bacteria > Actinomycetota > Adlercreutzia)
Derived from the reference map by orthology, which does not show that the pathway is active here.
Class: Metabolism > Lipid metabolism

Reactions
Glycerol => sn-Glycerol 3-phosphate. ATP + Glycerol <=> ADP + sn-Glycerol 3-phosphate (R00847, EC 2.7.1.30). Catalysed by glycerol kinase: ADCFC_16110.
Acyl phosphate + sn-Glycerol 3-phosphate => 1-Acyl-sn-glycerol 3-phosphate. Acyl phosphate + sn-Glycerol 3-phosphate <=> 1-Acyl-sn-glycerol 3-phosphate + Orthophosphate (R12241, EC 2.3.1.275). Catalysed by acyl phosphate:glycerol-3-phosphate acyltransferase: plsY (ADCFC_15110).
1,2-Diacyl-sn-glycerol => Phosphatidate. ATP + 1,2-Diacyl-sn-glycerol <=> ADP + Phosphatidate (R02240, EC 2.7.1.107). Catalysed by diacylglycerol kinase (ATP): ADCFC_12640.
1,2-Diacyl-sn-glycerol => 3-D-Glucosyl-1,2-diacylglycerol. UDP-glucose + 1,2-Diacyl-sn-glycerol <=> UDP + 3-D-Glucosyl-1,2-diacylglycerol (R02689, EC 2.4.1.315). Catalysed by processive 1,2-diacylglycerol beta-glucosyltransferase: gatB (ADCFC_14620).
3-D-Glucosyl-1,2-diacylglycerol => Diglucosyldiacylglycerol. 3-D-Glucosyl-1,2-diacylglycerol + UDP-glucose <=> Diglucosyldiacylglycerol + UDP (R04377, EC 2.4.1.315). Catalysed by processive 1,2-diacylglycerol beta-glucosyltransferase: gatB.
D-Glyceraldehyde <=> D-Glycerate. D-Glyceraldehyde + NAD+ + H2O <=> D-Glycerate + NADH + H+ (R01752, EC 1.2.1.3). Catalysed by aldehyde dehydrogenase (NAD+): ADCFC_02520.
Acyl-[acyl-carrier protein] => Acyl phosphate. Acyl-[acyl-carrier protein] + Orthophosphate <=> Acyl phosphate + Acyl-carrier protein (R12240, EC 2.3.1.274). Catalysed by phosphate acyltransferase: ADCFC_14920.
